Glycerophospholipid metabolism in Allobrachymonas denitrificans DSM 15123

Class: Membrane lipid metabolism. Proteins placed by automatic annotation (unreviewed entries).

Member: glycerol-3-phosphate dehydrogenase [NAD(P)(+)] (EC 1.1.1.94); glycerol-3-phosphate dehydrogenase (NAD(+)) (EC 1.1.1.8). Genes: gpsA (SAMN02745977_02259, A0A1H8K7N0)
  sn-glycerol 3-phosphate + NAD(+) = dihydroxyacetone phosphate + NADH + H(+) [RHEA:11092]
  sn-glycerol 3-phosphate + NADP(+) = dihydroxyacetone phosphate + NADPH + H(+) [RHEA:11096]
